Organism: Halomonas campaniensis. Proteins placed by automatic annotation (unreviewed entries).

Member: dTDP-4-dehydrorhamnose 3,5-epimerase (EC 5.1.3.13). Genes: JI62_16855 (A0A246RYL5)
  dTDP-4-dehydro-6-deoxy-alpha-D-glucose = dTDP-4-dehydro-beta-L-rhamnose [RHEA:16969]
Member: dTDP-4-dehydrorhamnose reductase (EC 1.1.1.133). Genes: JI62_16845 (A0A246RYU9)
  dTDP-beta-L-rhamnose + NADP(+) = dTDP-4-dehydro-beta-L-rhamnose + NADPH + H(+) [RHEA:21796]

Pathway: dTDP-L-rhamnose biosynthesis (carbohydrate biosynthesis) in Halomonas campaniensis.
